Pathway: Cysteine and methionine metabolism - Edwardsiella anguillarum
KEGG pathway ete00270
Organism: Edwardsiella anguillarum (Prokaryotes > Bacteria > Enterobacteria > Edwardsiella)
Genes are placed on KEGG's reference pathway by orthology. The organism may not use every step.
Class: Metabolism > Amino acid metabolism

Cysteine and methionine are sulfur-containing amino acids. Cysteine is synthesized from serine through different pathways in different organism groups. In bacteria and plants, cysteine is converted from serine (via acetylserine) by transfer of hydrogen sulfide. In animals, methionine-derived homocysteine is used as sulfur source and its condensation product with serine (cystathionine) is converted to cysteine. Cysteine is metabolized to pyruvate in multiple routes. Methionine is an essential amino acid, which animals cannot synthesize. In bacteria and plants, methionine is synthesized from aspartate. S-Adenosylmethionine (SAM), synthesized from methionine and ATP, is a methyl group donor in many important transfer reactions including DNA methylation for regulation of gene expression. SAM may also be used to regenerate methionine in the methionine salvage pathway.

Methionine biosynthesis, aspartate => homoserine => methionine (module M00017, complete in this genome):
(1) L-Aspartate => 4-Phospho-L-aspartate. ATP + L-Aspartate <=> ADP + 4-Phospho-L-aspartate (R00480, EC 2.7.2.4). Catalysed by aspartate kinase: lysC (ETEE_1961); bifunctional aspartokinase / homoserine dehydrogenase 1: thrA (ETEE_2326); bifunctional aspartokinase / homoserine dehydrogenase 2: metL (ETEE_1646).
(2) 4-Phospho-L-aspartate => L-Aspartate 4-semialdehyde. L-Aspartate 4-semialdehyde + Orthophosphate + NADP+ <=> 4-Phospho-L-aspartate + NADPH + H+ (R02291, EC 1.2.1.11). Catalysed by aspartate-semialdehyde dehydrogenase: asd (ETEE_1575).
(3) L-Aspartate 4-semialdehyde <=> L-Homoserine. L-Homoserine + NAD+ <=> L-Aspartate 4-semialdehyde + NADH + H+ (R01773, EC 1.1.1.3). Catalysed by bifunctional aspartokinase / homoserine dehydrogenase 1: thrA; bifunctional aspartokinase / homoserine dehydrogenase 2: metL. Alternatively: L-Homoserine + NADP+ <=> L-Aspartate 4-semialdehyde + NADPH + H+ (R01775, EC 1.1.1.3). Catalysed by bifunctional aspartokinase / homoserine dehydrogenase 1: thrA; bifunctional aspartokinase / homoserine dehydrogenase 2: metL.
(4) L-Homoserine <=> O-Succinyl-L-homoserine. Succinyl-CoA + L-Homoserine <=> CoA + O-Succinyl-L-homoserine (R01777, EC 2.3.1.46). Catalysed by homoserine O-succinyltransferase/O-acetyltransferase: metA (ETEE_1416).
(5) O-Succinyl-L-homoserine => L-Cystathionine. O-Succinyl-L-homoserine + L-Cysteine <=> L-Cystathionine + Succinate (R03260, EC 2.5.1.48). Catalysed by cystathionine gamma-synthase: metB (ETEE_1647).
(6) From the product of step 3: L-Homoserine => O-Phospho-L-homoserine. ATP + L-Homoserine <=> ADP + O-Phospho-L-homoserine (R01771, EC 2.7.1.39). Catalysed by homoserine kinase: thrB1 (ETEE_2327).
(7) O-Phospho-L-homoserine => L-Cystathionine. Reaction R13363. No gene is listed for this step.
(8) L-Cystathionine => L-Homocysteine. L-Cystathionine + H2O <=> L-Homocysteine + Ammonia + Pyruvate (R01286, EC 4.4.1.13). Catalysed by cysteine-S-conjugate beta-lyase: metC (ETEE_3159), metC (ETEE_3609); cysteine-S-conjugate beta-lyase: patB (ETEE_3426).
(9) L-Homocysteine => L-Methionine. 5-Methyltetrahydrofolate + L-Homocysteine <=> Tetrahydrofolate + L-Methionine (R00946, EC 2.1.1.13). Catalysed by 5-methyltetrahydrofolate--homocysteine methyltransferase: metH (ETEE_1960). Alternatively: 5-Methyltetrahydropteroyltri-L-glutamate + L-Homocysteine <=> Tetrahydropteroyltri-L-glutamate + L-Methionine (R04405, EC 2.1.1.14). Catalysed by 5-methyltetrahydropteroyltriglutamate--homocysteine methyltransferase: metE (ETEE_1903).

Cysteine biosynthesis, serine => cysteine (module M00021, complete in this genome):
(1) L-Serine <=> O-Acetyl-L-serine. L-Serine + Acetyl-CoA <=> O-Acetyl-L-serine + CoA (R00586, EC 2.3.1.30). Catalysed by serine O-acetyltransferase: cysE (ETEE_1675).
(2) O-Acetyl-L-serine + Hydrogen sulfide => L-Cysteine. O-Acetyl-L-serine + Hydrogen sulfide <=> L-Cysteine + Acetate (R00897, EC 2.5.1.47). Catalysed by cysteine synthase: cysK (ETEE_3084).

Cysteine biosynthesis, homocysteine + serine => cysteine (module M00338, complete in this genome):
(1) L-Serine + L-Homocysteine => L-Cystathionine. L-Serine + L-Homocysteine <=> L-Cystathionine + H2O (R01290, EC 4.2.1.22). Catalysed by cystathionine beta-synthase: ETEE_4004.
(2) L-Cystathionine <=> L-Cysteine. L-Cystathionine + H2O <=> L-Cysteine + Ammonia + 2-Oxobutanoate (R01001, EC 4.4.1.1). Catalysed by cystathionine gamma-lyase: ETEE_4005.

Cysteine biosynthesis, methionine => cysteine (module M00609, partly present):
(1) L-Methionine => S-Adenosyl-L-methionine. Orthophosphate + Diphosphate + S-Adenosyl-L-methionine <=> ATP + L-Methionine + H2O (R00177, EC 2.5.1.6). Catalysed by S-adenosylmethionine synthetase: metK (ETEE_1195).
(2) S-Adenosyl-L-methionine => S-Adenosyl-L-homocysteine. Reaction R10404. No gene is listed for this step.
(3) S-Adenosyl-L-homocysteine => S-Ribosyl-L-homocysteine. S-Adenosyl-L-homocysteine + H2O <=> S-Ribosyl-L-homocysteine + Adenine (R00194, EC 3.2.2.9). Catalysed by adenosylhomocysteine nucleosidase: mtnN (ETEE_0951).
(4) S-Ribosyl-L-homocysteine => L-Homocysteine. S-Ribosyl-L-homocysteine <=> (S)-4,5-Dihydroxypentane-2,3-dione + L-Homocysteine (R01291, EC 4.4.1.21). Catalysed by S-ribosylhomocysteine lyase: luxS (ETEE_1075).
(5) L-Homocysteine => L-Cystathionine. Reaction R10305. No gene is listed for this step.
(6) L-Cystathionine <=> L-Cysteine. Reaction R01001 (ETEE_4005), as in step 2 of module M00338.

Further reactions:
5'-Methylthioadenosine => 5-Methylthio-D-ribose. 5'-Methylthioadenosine + H2O <=> Adenine + 5-Methylthio-D-ribose (R01401, EC 3.2.2.9). Catalysed by adenosylhomocysteine nucleosidase: mtnN.
5'-Methylthioadenosine => S-Methyl-5-thio-D-ribose 1-phosphate. 5'-Methylthioadenosine + Orthophosphate <=> Adenine + S-Methyl-5-thio-D-ribose 1-phosphate (R01402, EC 2.4.2.28). Catalysed by purine-nucleoside/S-methyl-5'-thioadenosine phosphorylase / adenosine deaminase: ETEE_1051.
4-Methylthio-2-oxobutanoic acid => L-Methionine. 4-Methylthio-2-oxobutanoic acid + L-Glutamate <=> L-Methionine + 2-Oxoglutarate (R07396, EC 2.6.1.57). Catalysed by aromatic-amino-acid transaminase: ETEE_1413.
S-Adenosyl-L-methionine => S-Adenosyl-L-homocysteine. S-Adenosyl-L-methionine + DNA cytosine <=> S-Adenosyl-L-homocysteine + 5-Methylcytosine in DNA (R04858, EC 2.1.1.37). Catalysed by DNA (cytosine-5)-methyltransferase 1: dcm (ETEE_2578), ETEE_p1107.
5'-Methylthioadenosine => 5'-S-Methyl-5'-thioinosine. 5'-Methylthioadenosine + H2O <=> 5'-S-Methyl-5'-thioinosine + Ammonia (R09660, EC 3.5.4.31). Catalysed by 5-methylthioadenosine/S-adenosylhomocysteine deaminase: S-adenosylhomocysteine deaminase (ETEE_2920).
S-Adenosyl-L-methionine => N-Acyl-L-homoserine lactone + 5'-Methylthioadenosine. Acyl-[acyl-carrier protein] + S-Adenosyl-L-methionine <=> Acyl-carrier protein + 5'-Methylthioadenosine + N-Acyl-L-homoserine lactone (R08940, EC 2.3.1.184). Catalysed by acyl homoserine lactone synthase: ETEE_0692.
S-Inosyl-L-homocysteine => S-Adenosyl-L-homocysteine. S-Adenosyl-L-homocysteine + H2O <=> S-Inosyl-L-homocysteine + Ammonia (R00193, EC 3.5.4.28). Catalysed by 5-methylthioadenosine/S-adenosylhomocysteine deaminase: S-adenosylhomocysteine deaminase.
L-Homoserine => O-Acetyl-L-homoserine. Acetyl-CoA + L-Homoserine <=> CoA + O-Acetyl-L-homoserine (R01776, EC 2.3.1.31). Catalysed by homoserine O-succinyltransferase/O-acetyltransferase: metA.
O-Acetyl-L-homoserine => L-Homocysteine. O-Acetyl-L-homoserine + Thiosulfate + Thioredoxin + H+ <=> L-Homocysteine + Sulfite + Thioredoxin disulfide + Acetate (R02026). Catalysed by cystathionine gamma-synthase: metB.
O-Acetyl-L-homoserine => L-Cystathionine. O-Acetyl-L-homoserine + L-Cysteine <=> L-Cystathionine + Acetate (R03217, EC 2.5.1.48). Catalysed by cystathionine gamma-synthase: metB.
O-Succinyl-L-homoserine => 2-Oxobutanoate. O-Succinyl-L-homoserine + H2O <=> 2-Oxobutanoate + Succinate + Ammonia (R00999, EC 2.5.1.48). Catalysed by cystathionine gamma-synthase: metB.
2-Oxobutanoate <=> (S)-2-Aminobutanoate. (S)-2-Aminobutanoate + 2-Oxoglutarate <=> 2-Oxobutanoate + L-Glutamate (R10991, EC 2.6.1.42). Catalysed by branched-chain amino acid aminotransferase: ilvE (ETEE_1850).
(S)-2-Aminobutanoate => gamma-L-Glutamyl-L-2-aminobutyrate. ATP + L-Glutamate + (S)-2-Aminobutanoate <=> ADP + Orthophosphate + gamma-L-Glutamyl-L-2-aminobutyrate (R10993, EC 6.3.2.2). Catalysed by glutamate---cysteine ligase: gshA (ETEE_1076).
gamma-L-Glutamyl-L-2-aminobutyrate => Ophthalmate. ATP + gamma-L-Glutamyl-L-2-aminobutyrate + Glycine <=> ADP + Orthophosphate + Ophthalmate (R10994, EC 6.3.2.3). Catalysed by glutathione synthase: gshB (ETEE_2032).
O-Succinyl-L-homoserine => L-Homocysteine. O-Succinyl-L-homoserine + Hydrogen sulfide <=> L-Homocysteine + Succinate (R01288, EC 2.5.1.48). Catalysed by cystathionine gamma-synthase: metB.
L-Cysteine <=> Pyruvate. L-Cysteine + H2O <=> Hydrogen sulfide + Pyruvate + Ammonia (R00782, EC 4.4.1.1, 4.4.1.13). Catalysed by cystathionine gamma-lyase: ETEE_4005; cysteine-S-conjugate beta-lyase: metC; cysteine-S-conjugate beta-lyase: patB.
3-Sulfino-L-alanine => 3-Sulfinylpyruvate. 3-Sulfino-L-alanine + 2-Oxoglutarate <=> 3-Sulfinylpyruvate + L-Glutamate (R02619, EC 2.6.1.1). Catalysed by aspartate aminotransferase: aspC (ETEE_3183).
Mercaptopyruvate => Pyruvate. Mercaptopyruvate + Thioredoxin <=> Hydrogen sulfide + Pyruvate + Thioredoxin disulfide (R03105, EC 2.8.1.2). Catalysed by thiosulfate/3-mercaptopyruvate sulfurtransferase: sseA (ETEE_3905).
L-Cysteine <=> Mercaptopyruvate. L-Cysteine + 2-Oxoglutarate <=> Mercaptopyruvate + Glutamate (R00896, EC 2.6.1.1). Catalysed by aspartate aminotransferase: aspC.
L-Cysteate <=> 3-Sulfopyruvate. L-Cysteate + 2-Oxoglutarate <=> 3-Sulfopyruvate + L-Glutamate (R02433, EC 2.6.1.1). Catalysed by aspartate aminotransferase: aspC.
L-Cystine => Thiocysteine. L-Cystine + H2O <=> Pyruvate + Ammonia + Thiocysteine (R02408, EC 4.4.1.1, 4.4.1.13). Catalysed by cystathionine gamma-lyase: ETEE_4005; cysteine-S-conjugate beta-lyase: metC; cysteine-S-conjugate beta-lyase: patB.
L-Serine => Dehydroalanine. L-Serine <=> Dehydroalanine + H2O (R00590, EC 4.3.1.17). Catalysed by L-serine dehydratase: sdaA (ETEE_0264), sdaA (ETEE_3888).
O-Phospho-L-serine <=> 3-Phosphonooxypyruvate. O-Phospho-L-serine + 2-Oxoglutarate <=> 3-Phosphonooxypyruvate + L-Glutamate (R04173, EC 2.6.1.52). Catalysed by phosphoserine aminotransferase: serC (ETEE_0166).
3-Phosphonooxypyruvate <=> 3-Phospho-D-glycerate. 3-Phospho-D-glycerate + NAD+ <=> 3-Phosphonooxypyruvate + NADH + H+ (R01513, EC 1.1.1.95). Catalysed by D-3-phosphoglycerate dehydrogenase / 2-oxoglutarate reductase: serA (ETEE_1179).
O-Phospho-L-serine => L-Cysteine. O-Phospho-L-serine + Hydrogen sulfide <=> L-Cysteine + Orthophosphate (R07274, EC 2.5.1.47). Catalysed by cysteine synthase: cysK.
L-Methionine S-oxide => L-Methionine. L-Methionine + Thioredoxin disulfide + H2O <=> L-Methionine S-oxide + Thioredoxin (R02025, EC 1.8.4.14). Catalysed by L-methionine (R)-S-oxide reductase: ETEE_3682.
(2R)-3-Sulfolactate <=> 3-Sulfopyruvate. (2R)-3-Sulfolactate + NAD+ <=> 3-Sulfopyruvate + NADH + H+ (R07136, EC 1.1.1.37). Catalysed by malate dehydrogenase: mdh (ETEE_2145).

Compounds on the reference map, across all species:
S-Adenosyl-L-methionine; S-Adenosyl-L-homocysteine; Pyruvate; L-Alanine; L-Aspartate; Glutathione; Sulfate; L-Serine; L-Methionine; Sulfite; L-Cysteine; 2-Oxobutanoate; L-Homocysteine; 5'-Methylthioadenosine; 3-Phospho-D-glycerate; L-Homoserine; Hydrogen sulfide; Methanethiol; L-Aspartate 4-semialdehyde; L-Cystine; L-Cysteate; 3-Sulfino-L-alanine; D-Cysteine; Mercaptopyruvate; O-Acetyl-L-serine; O-Phospho-L-serine; O-Acetyl-L-homoserine; O-Phospho-L-homoserine; O-Succinyl-L-homoserine; S-Adenosylmethioninamine; 4-Methylthio-2-oxobutanoic acid; 1-Aminocyclopropane-1-carboxylate; L-Homocystine; Thiocysteine; Dehydroalanine; L-Cystathionine; (S)-2-Aminobutanoate; L-Methionine S-oxide; 4-Phospho-L-aspartate; 5-Methylthio-D-ribose; N-Formylmethionine; 3-Phosphonooxypyruvate; S-Inosyl-L-homocysteine; S-Ribosyl-L-homocysteine; S-Methyl-5-thio-D-ribose 1-phosphate; S-Methyl-5-thio-D-ribulose 1-phosphate; Nicotianamine; Aminoacyl-L-methionine; S-Glutathionyl-L-cysteine; 3-Sulfinylpyruvate; 3-Sulfopyruvate; 3-Mercaptolactate; S-Sulfo-L-cysteine; Ethylene; 3-(Methylthio)propanoate; Sulfur dioxide; 1-Deoxy-D-xylulose 5-phosphate; HSO3-; (S)-3-Sulfolactate; (2R)-3-Sulfolactate; 1,2-Dihydroxy-5-(methylthio)pent-1-en-3-one; 2,3-Diketo-5-methylthiopentyl-1-phosphate; 2-Hydroxy-3-keto-5-methylthiopentenyl-1-phosphate; N-Acyl-L-homoserine lactone; 5'-S-Methyl-5'-thioinosine; gamma-L-Glutamyl-L-2-aminobutyrate; Ophthalmate; S-Methyl-1-thio-D-xylulose 5-phosphate

Modules complete in this genome:
Cysteine biosynthesis, serine => cysteine (M00021)
Cysteine biosynthesis, homocysteine + serine => cysteine (M00338)
Methionine biosynthesis, aspartate => homoserine => methionine (M00017)

Related pathways:
Glycolysis / Gluconeogenesis; Alanine, aspartate and glutamate metabolism; Glycine, serine and threonine metabolism; Valine, leucine and isoleucine biosynthesis; Taurine and hypotaurine metabolism; Glutathione metabolism; Pyruvate metabolism; Propanoate metabolism; Pantothenate and CoA biosynthesis; Terpenoid backbone biosynthesis; Sulfur metabolism
